EMBL GEMs Hydrogenophaga pseudoflava NBRC 102511: Murein Recycling
Organism: Hydrogenophaga pseudoflava NBRC 102511
29 reactions and 21 genes.
The model file names no subsystems; reactions are grouped by the subsystem or pathway that their identifiers have in BiGG, VMH, KEGG or MetaCyc, so a group may be only a fragment of its pathway.

1. Murein D,D-endopeptidase (murein5px4p) (periplasm) (MDDEP3pp)
   H2O + Two disacharide linked murein units, pentapeptide crosslinked tetrapeptide (A2pm->D-ala) (middle of chain) → Two linked disacharide pentapeptide and tetrapeptide murein units (uncrosslinked, middle of chain)  (periplasm)
   Genes: WP_066156996.1 or WP_084397000.1

2. Murein D,D-endopeptidase (murein4px4px4p) (periplasm) (MDDEP4pp)
   H2O + Three disacharide linked murein units (tetrapeptide crosslinked tetrapeptide (A2pm->D-ala) & tetrapeptide corsslinked tetrapeptide (A2pm->D-ala)) (middle of chain) → Three disacharide linked murein units (tetrapeptide crosslinked tetrapeptide (A2pm->D-ala), one uncrosslinked tetrapaptide) (middle of chain)  (periplasm)
   Genes: WP_066156996.1 or WP_084397000.1

3. Murein lytic transglycosylase (murein4px4p4p) (periplasm) (MLTGY4pp)
   Three disacharide linked murein units (tetrapeptide crosslinked tetrapeptide (A2pm->D-ala), one uncrosslinked tetrapaptide) (middle of chain) → N-Acetyl-D-glucosamine(anhydrous)N-Acetylmuramyl-tetrapeptide + Two disacharide linked murein units, tetrapeptide corsslinked tetrapeptide (A2pm->D-ala) (middle of chain)  (periplasm)
   Genes: WP_066151273.1 or WP_066152983.1 or WP_066155015.1 or WP_066158985.1 or WP_084396953.1 or WP_084397447.1 or WP_084397504.1

4. N-Acetyl-D-glucosamine(anhydrous)N-Acetylmuramyl-tetrapeptide amidase (periplasm) (AGM4PApp)
   N-Acetyl-D-glucosamine(anhydrous)N-Acetylmuramyl-tetrapeptide + H2O → L-alanine-D-glutamate-meso-2,6-diaminoheptanedioate-D-alanine + N-Acetyl-D-glucosamine(anhydrous)N-Acetylmuramic acid  (periplasm)
   Genes: WP_066150737.1

5. GlcNAc-anhMurNAc transport in via proton symport (periplasm) (AGMt2pp)
   N-Acetyl-D-glucosamine(anhydrous)N-Acetylmuramic acid [periplasm] + H+ [periplasm] → N-Acetyl-D-glucosamine(anhydrous)N-Acetylmuramic acid [cytosol] + H+ [cytosol]
   Genes: WP_084397559.1

6. N-Acetyl-D-glucosamine(anhydrous)N-Acetylmuramyl beta -1,4-N-acetylglucosaminidase (AGMH)
   N-Acetyl-D-glucosamine(anhydrous)N-Acetylmuramic acid + H2O → N-Acetyl-D-glucosamine + 1,6-anhydrous-N-Acetylmuramate  (cytosol)
   Genes: WP_066157800.1

7. N-acetylglucosamine kinase (ACGAMK), EC 2.7.1.59
   N-Acetyl-D-glucosamine + ATP → N-Acetyl-D-glucosamine 6-phosphate + ADP + H+  (cytosol)

8. 1,6-anhydrous-N-Acetylmuramate kinase (ANHMK)
   1,6-anhydrous-N-Acetylmuramate + ATP + H2O → N-acetylmuramate 6-phosphate + ADP + H+  (cytosol)

9. GlcNAc-anhMurNAc tetrapeptide transport in via proton symport (periplasm) (AGM4Pt2pp)
   N-Acetyl-D-glucosamine(anhydrous)N-Acetylmuramyl-tetrapeptide [periplasm] + H+ [periplasm] → N-Acetyl-D-glucosamine(anhydrous)N-Acetylmuramyl-tetrapeptide [cytosol] + H+ [cytosol]
   Genes: WP_084397559.1

10. N-Acetyl-D-glucosamine(anhydrous)N-Acetylmuramyl-tetrapeptide amidase (AGM4PA)
   N-Acetyl-D-glucosamine(anhydrous)N-Acetylmuramyl-tetrapeptide + H2O → L-alanine-D-glutamate-meso-2,6-diaminoheptanedioate-D-alanine + N-Acetyl-D-glucosamine(anhydrous)N-Acetylmuramic acid  (cytosol)
   Genes: WP_066158844.1

11. Tetrapeptide L,D-carboxypeptidase (4PCP)
   L-alanine-D-glutamate-meso-2,6-diaminoheptanedioate-D-alanine + H2O → L-alanine-D-glutamate-meso-2,6-diaminoheptanedioate + D-Alanine  (cytosol)
   Genes: WP_066160210.1

12. UDP-N-acetylmuramate:L-alanyl-gamma-D-glutamyl-meso-diaminopimelate ligase (UM3PL)
   L-alanine-D-glutamate-meso-2,6-diaminoheptanedioate + ATP + UDP-N-acetylmuramate → ADP + H+ + Phosphate + UDP-N-acetylmuramoyl-L-alanyl-D-gamma-glutamyl-meso-2,6-diaminopimelate  (cytosol)
   Genes: WP_066153461.1

13. UDP-N-acetylmuramate:L-alanyl-gamma-D-glutamyl-meso-diaminopimelate-D-alanine ligase (UM4PL)
   L-alanine-D-glutamate-meso-2,6-diaminoheptanedioate-D-alanine + ATP + UDP-N-acetylmuramate → ADP + H+ + Phosphate + UDP-N-acetylmuramoyl-L-alanyl-D-gamma-glutamyl-meso-2,6-diaminopimelate-D-alanine  (cytosol)
   Genes: WP_066153461.1

14. UDP-N-acetylmuramoyl-L-alanyl-D-gamma-glutamyl-meso-2,6-diaminopimelate-D-alanine L,D-carboxypeptidase (UM4PCP)
   H2O + UDP-N-acetylmuramoyl-L-alanyl-D-gamma-glutamyl-meso-2,6-diaminopimelate-D-alanine → D-Alanine + UDP-N-acetylmuramoyl-L-alanyl-D-gamma-glutamyl-meso-2,6-diaminopimelate  (cytosol)
   Genes: WP_066160210.1

15. N-Acetyl-D-glucosamine(anhydrous)N-Acetylmuramyl-tetrapeptide L,D-carboxypeptidase (AGM4PCP)
   N-Acetyl-D-glucosamine(anhydrous)N-Acetylmuramyl-tetrapeptide + H2O → D-Alanine + N-Acetyl-D-glucosamine(anhydrous)N-Acetylmuramyl-tripeptide  (cytosol)
   Genes: WP_066160210.1

16. N-Acetyl-D-glucosamine(anhydrous)N-Acetylmuramyl-tripeptide amidase (AGM3PA)
   N-Acetyl-D-glucosamine(anhydrous)N-Acetylmuramyl-tripeptide + H2O → L-alanine-D-glutamate-meso-2,6-diaminoheptanedioate + N-Acetyl-D-glucosamine(anhydrous)N-Acetylmuramic acid  (cytosol)
   Genes: WP_066158844.1

17. N-Acetyl-D-glucosamine(anhydrous)N-Acetylmuramyl-tripeptide beta -1,4-N-acetylglucosaminidase (AGM3PH)
   N-Acetyl-D-glucosamine(anhydrous)N-Acetylmuramyl-tripeptide + H2O → N-Acetyl-D-glucosamine + 1,6-anhydrous-N-Acetylmuramyl-tripeptide  (cytosol)
   Genes: WP_066157800.1

18. Anhydrous-N-Acetylmuramyl-tripeptide amidase (AM3PA)
   1,6-anhydrous-N-Acetylmuramyl-tripeptide + H2O → L-alanine-D-glutamate-meso-2,6-diaminoheptanedioate + 1,6-anhydrous-N-Acetylmuramate  (cytosol)
   Genes: WP_066158844.1

19. N-Acetyl-D-glucosamine(anhydrous)N-Acetylmuramyl-tetrapeptide beta -1,4-N-acetylglucosaminidase (AGM4PH)
   N-Acetyl-D-glucosamine(anhydrous)N-Acetylmuramyl-tetrapeptide + H2O → N-Acetyl-D-glucosamine + 1,6-anhydrous-N-Acetylmuramyl-tetrapeptide  (cytosol)
   Genes: WP_066157800.1

20. Anhydrous-N-Acetylmuramyl-tetrapeptide amidase (AM4PA)
   1,6-anhydrous-N-Acetylmuramyl-tetrapeptide + H2O → L-alanine-D-glutamate-meso-2,6-diaminoheptanedioate-D-alanine + 1,6-anhydrous-N-Acetylmuramate  (cytosol)
   Genes: WP_066158844.1

21. Anhydrous-N-Acetylmuramyl-tetrapeptide L,D-carboxypeptidase (AM4PCP)
   1,6-anhydrous-N-Acetylmuramyl-tetrapeptide + H2O → D-Alanine + 1,6-anhydrous-N-Acetylmuramyl-tripeptide  (cytosol)
   Genes: WP_066160210.1

22. Murein D,D-endopeptidase (murein4px4p) (periplasm) (MDDEP1pp)
   H2O + Two disacharide linked murein units, tetrapeptide corsslinked tetrapeptide (A2pm->D-ala) (middle of chain) → Two linked disacharide tetrapeptide murein units (uncrosslinked, middle of chain)  (periplasm)
   Genes: WP_066156996.1 or WP_084397000.1

23. Murein lytic transglycosylase (murein4p4p) (periplasm) (MLTGY1pp)
   Two linked disacharide tetrapeptide murein units (uncrosslinked, middle of chain) → 2 N-Acetyl-D-glucosamine(anhydrous)N-Acetylmuramyl-tetrapeptide  (periplasm)
   Genes: WP_066151273.1 or WP_066152983.1 or WP_066155015.1 or WP_066158985.1 or WP_084396953.1 or WP_084397447.1 or WP_084397504.1

24. Murein L,D-endopeptidase (murein5px3p) (periplasm) (MLDEP2pp)
   H2O + Two disacharide linked murein units, pentapeptide corsslinked tripeptide (A2pm->A2pm) (middle of chain) → Two linked disacharide pentapeptide and tripeptide murein units (uncrosslinked, middle of chain)  (periplasm)
   Genes: WP_066149531.1 or WP_066152916.1 or WP_079365469.1 or WP_084396919.1 or WP_084397509.1 or WP_084397539.1

25. Murein lytic transglycosylase (murein4p3p) (periplasm) (MLTGY2pp)
   Two linked disacharide tetrapeptide and tripeptide murein units (uncrosslinked, middle of chain) → N-Acetyl-D-glucosamine(anhydrous)N-Acetylmuramyl-tripeptide + N-Acetyl-D-glucosamine(anhydrous)N-Acetylmuramyl-tetrapeptide  (periplasm)
   Genes: WP_066151273.1 or WP_066152983.1 or WP_066155015.1 or WP_066158985.1 or WP_084396953.1 or WP_084397447.1 or WP_084397504.1

26. N-Acetyl-D-glucosamine(anhydrous)N-Acetylmuramyl-tripeptide amidase (periplasm) (AGM3PApp)
   N-Acetyl-D-glucosamine(anhydrous)N-Acetylmuramyl-tripeptide + H2O → L-alanine-D-glutamate-meso-2,6-diaminoheptanedioate + N-Acetyl-D-glucosamine(anhydrous)N-Acetylmuramic acid  (periplasm)
   Genes: WP_066150737.1

27. Tripeptide (LalaDgluMdap) transport via ABC system (periplasm) (3PEPTabcpp)
   ATP [cytosol] + H2O [cytosol] + L-alanine-D-glutamate-meso-2,6-diaminoheptanedioate [periplasm] → L-alanine-D-glutamate-meso-2,6-diaminoheptanedioate [cytosol] + ADP [cytosol] + H+ [cytosol] + Phosphate [cytosol]

28. GlcNAc-anhMurNAc tripeptide transport in via proton symport (periplasm) (AGM3Pt2pp)
   N-Acetyl-D-glucosamine(anhydrous)N-Acetylmuramyl-tripeptide [periplasm] + H+ [periplasm] → N-Acetyl-D-glucosamine(anhydrous)N-Acetylmuramyl-tripeptide [cytosol] + H+ [cytosol]
   Genes: WP_084397559.1

29. Murein lytic transglycosylase (murein3p3p) (periplasm) (MLTGY3pp)
   Two linked disacharide tripeptide murein units (uncrosslinked, middle of chain) → 2 N-Acetyl-D-glucosamine(anhydrous)N-Acetylmuramyl-tripeptide  (periplasm)
   Genes: WP_066151273.1 or WP_066152983.1 or WP_066155015.1 or WP_066158985.1 or WP_084396953.1 or WP_084397447.1 or WP_084397504.1